Fatty acid biosynthesis in Blautia argi

Class: Lipid metabolism. Proteins placed by automatic annotation (unreviewed entries).

Member: beta-ketoacyl-[acyl-carrier-protein] synthase III (EC 2.3.1.180); branched-chain beta-ketoacyl-[acyl-carrier-protein] synthase (EC 2.3.1.300). Genes: fabH (DQQ01_05785, A0A2Z4UAA8)
  malonyl-[ACP] + acetyl-CoA + H(+) = 3-oxobutanoyl-[ACP] + CO2 + CoA [RHEA:12080]
  2-methylpropanoyl-CoA + malonyl-[ACP] + H(+) = 4-methyl-3-oxopentanoyl-[ACP] + CO2 + CoA [RHEA:42268]
  3-methylbutanoyl-CoA + malonyl-[ACP] + H(+) = 5-methyl-3-oxohexanoyl-[ACP] + CO2 + CoA [RHEA:42272]
  (2S)-2-methylbutanoyl-CoA + malonyl-[ACP] + H(+) = (4S)-4-methyl-3-oxohexanoyl-[ACP] + CO2 + CoA [RHEA:42276]
Member: 3-oxoacyl-[acyl-carrier-protein] reductase (EC 1.1.1.100). Genes: DQQ01_05905 (A0A2Z4U9R9)
  a (3R)-hydroxyacyl-[ACP] + NADP(+) = a 3-oxoacyl-[ACP] + NADPH + H(+) [RHEA:17397]
Member: trans-2-enoyl-CoA reductase (NAD(+)) (EC 1.3.1.44). Genes: fabV (DQQ01_05675, A0A2Z4U9N9)
  a 2,3-saturated acyl-CoA + NAD(+) = a (2E)-enoyl-CoA + NADH + H(+) [RHEA:18177]
Member: beta-ketoacyl-[acyl-carrier-protein] synthase I (EC 2.3.1.41); beta-ketoacyl-[acyl-carrier-protein] synthase II (EC 2.3.1.179). Genes: fabF (DQQ01_05910, A0A2Z4UAC8)
  a fatty acyl-[ACP] + malonyl-[ACP] + H(+) = a 3-oxoacyl-[ACP] + holo-[ACP] + CO2 [RHEA:22836]
  (9Z)-hexadecenoyl-[ACP] + malonyl-[ACP] + H(+) = 3-oxo-(11Z)-octadecenoyl-[ACP] + holo-[ACP] + CO2 [RHEA:55040]
Other members. Genes: acpP (DQQ01_05895, A0A2Z4U9N7), acpP (DQQ01_08415, A0A2Z4UAT7), accB (DQQ01_05915, A0A2Z4UF03)
